A KEGG organism pathway
Organism: Rhodoferax aquaticus (Prokaryotes > Bacteria > Betaproteobacteria > Rhodoferax)
The steps and any description are KEGG's general ones. This genome's genes are matched to them by orthology.

## Genes
secY (EXZ61_03245): preprotein translocase subunit SecY [K03076]
secE (EXZ61_19945): preprotein translocase subunit SecE [K03073]
secG (EXZ61_12610): preprotein translocase subunit SecG [K03075]
secD (EXZ61_02140): protein translocase subunit SecD [K03072]
secF (EXZ61_02135): protein translocase subunit SecF [K03074]
yajC (EXZ61_02145): preprotein translocase subunit YajC [K03210]
yidC (EXZ61_21820): membrane protein insertase YidC [K03217]
secA (EXZ61_16355): preprotein translocase subunit SecA [K03070; EC 7.4.2.8]
secB (EXZ61_05975): protein-export chaperone SecB [K03071]
EXZ61_05305: signal recognition particle protein [K03106; EC 3.6.5.4]
ffs (EXZ61_12255): signal recognition particle sRNA small type [K01983]
ftsY (EXZ61_16875): signal recognition particle-docking protein FtsY [K03110]
arsA (EXZ61_09210): arsenical pump-driving ATPase [K01551; EC 7.3.2.7, 7.3.-.-]
tatA (EXZ61_16435): Sec-independent protein translocase subunit TatA [K03116]
tatB (EXZ61_16430): Sec-independent protein translocase subunit TatB [K03117]
tatC (EXZ61_16425): twin-arginine translocase subunit TatC [K03118]
lepB (EXZ61_15265): signal peptidase I [K03100; EC 3.4.21.89]
lspA (EXZ61_10990): signal peptidase II [K03101; EC 3.4.23.36]
EXZ61_16085: lipoprotein signal peptidase [K03101; EC 3.4.23.36]

Name of this pathway: Protein export - Rhodoferax aquaticus
KEGG pathway rhg03060
Class: Genetic Information Processing > Folding, sorting and degradation

The protein export is the active transport of proteins from the cytoplasm to the exterior of the cell, or to the periplasmic compartment in Gram-negative bacteria. The sec dependent pathway is the general protein export system that transports newly synthesized proteins into or across the cell membrane. The translocation channel is formed from a conserved trimeric membrane protein complex, called the Sec61/SecY complex. The twin-arginine translocation (Tat) pathway is another protein transport system that transports folded proteins in bacteria, archaea, and chloroplasts. Many Tat systems comprise three functionally different membrane proteins, TatA, TatB, and TatC, but TatA and TatE seem to have overlapping functions, with TatA having by far the more important role.
